Organism: Ananas comosus
Source: MapMan bin assignment (PLAZA 5.0)

Genes assigned to this bin (1):
- LOC109720915 (phytoene dehydrogenase, chloroplastic/chromoplastic)

MapMan bin: Secondary metabolism > terpenoids > carotenoid biosynthesis > carotenes > phytoene desaturase (PDS)
Identifier: 9.1.6.1.2
Parent bin: Secondary metabolism > terpenoids > carotenoid biosynthesis > carotenes
